One subsystem of Penicillium chrysogenum (RamanLab/Metabolic-Modelling-of-the-ISS-Microbiome), a genome-scale metabolic model of Penicillium chrysogenum: 3 reactions and 5 genes.
The model file names no subsystems; reactions are grouped by the subsystem or pathway that their identifiers have in BiGG, VMH, KEGG or MetaCyc, so a group may be only a fragment of its pathway.

reaction | equation | compartment | EC | gene rule | PMID
C-5 sterol desaturase (ERG3) | Episterol + NADPH + O2 => 5,7,24(28)-Ergostatrienol + 2 H2O + NADP | cytosol | - | EN45_089000 and EN45_011920 | -
C-22 sterol desaturase (ERG5) | 5,7,24(28)-Ergostatrienol + NADPH + O2 => 5,7,22,24(28)-Ergostatetraenol + 2 H2O + NADP | cytosol | - | EN45_098080 and EN45_040890 | -
Squalene synthase | 2 Farnesyldiphosphate + NADPH => NADP + 2 PPi + Supraene | cytosol | 2.5.1.21 | EN45_076170 | -

Subsystem: superpathway of ergosterol biosynthesis I